Organism: Anaerotignum propionicum DSM 1682 X2, genome GCF_001561955.1 (Clostridia); 7 of 9 orthologous groups of one pathway present.

- NadB, Aspartate oxidase (COG0029; EC 1.4.3.16): CPRO_RS04030 (WP_082754399.1, 437 aa)
- NadA, Quinolinate synthase (COG0379; EC 2.5.1.72): CPRO_RS04025 (WP_066053676.1, 301 aa)
- NadC, Nicotinate-nucleotide pyrophosphorylase (COG0157; EC 2.4.2.19): CPRO_RS04035 (WP_066048090.1, 285 aa)
- PncB, Nicotinate phosphoribosyltransferase (COG1488; EC 6.3.4.21): CPRO_RS03290 (WP_066047821.1, 484 aa)
- NadD, Nicotinate mononucleotide adenylyltransferase (COG1057; EC 2.7.7.18): CPRO_RS04490 (WP_066048305.1, 1616 aa)
- NadE, NAD+ synthase (COG0171; EC 6.3.1.5): CPRO_RS11025 (WP_200777693.1, 646 aa)
- PncC, Nicotinamide mononucleotide deamidase (COG1546; EC 3.5.1.42): CPRO_RS01970 (WP_066047259.1, 413 aa)
Not found in this genome: NadR (COG1056), NadR3 (COG3172)

Pathway or system: NAD biosynthesis.
